Coenzyme metabolism > NAD/NADP biosynthesis > Preiss-Handler salvage pathway > nicotinamidase (NIC)
Zea mays, MapMan bin assignment (PLAZA 5.0)

Identifier: 7.9.2.1
Parent bin: Coenzyme metabolism > NAD/NADP biosynthesis > Preiss-Handler salvage pathway

Genes assigned to this bin (3):
- LOC100192753 (uncharacterized LOC100192753)
- LOC103653736 (nicotinamidase 1)
- LOC107228385 (Nicotinamidase 2)
